One subsystem of EMBL GEMs Thioflavicoccus mobilis 8321, a genome-scale metabolic model of Thioflavicoccus mobilis 8321: 8 reactions and 6 genes.
The model file names no subsystems; reactions are grouped by the subsystem or pathway that their identifiers have in BiGG, VMH, KEGG or MetaCyc, so a group may be only a fragment of its pathway.

1. Acetate kinase, EC 2.7.2.15
   Acetate + ATP <=> Acetyl phosphate + ADP  (cytosol)
   Genes: WP_015280840.1

2. Phosphotransacetylase, EC 2.3.1.8
   Acetyl-CoA + Phosphate <=> Acetyl phosphate + CoA  (cytosol)
   Genes: WP_015280839.1

3. Acetyl-CoA synthetase, EC 6.2.1.1
   Acetate + ATP + CoA => Acetyl-CoA + AMP + Diphosphate  (cytosol)
   Genes: WP_015280002.1

4. Aldose reductase (acetol)
   Acetol + H+ + NADPH => (S)-Propane-1,2-diol + NADP+  (cytosol)

5. Oxaloacetate decarboxylase, EC 4.1.1.3
   H+ + Oxaloacetate => CO2 + Pyruvate  (cytosol)
   Genes: WP_015280874.1

6. Pyruvate synthase
   CoA + 2 Flavodoxin semi oxidized + Pyruvate => Acetyl-CoA + CO2 + 2 Flavodoxin reduced + H+  (cytosol)
   Genes: WP_015280342.1

7. Alcohol dehydrogenase  reverse rxn  acetaldehyde   ethanol, EC 1.1.1.71
   Acetaldehyde + H+ + NADH => Ethanol + NAD+  (cytosol)
   Genes: WP_015281668.1

8. Alcohol dehydrogenase (ethanol), EC 1.1.1.71
   Ethanol + NAD+ <=> Acetaldehyde + H+ + NADH  (cytosol)
   Genes: WP_015281668.1

Subsystem: Pyruvate metabolism